FMN biosynthesis in Microbacterium kyungheense

Class: Cofactor biosynthesis. Proteins placed by automatic annotation (unreviewed entries).

Sub-pathway: FMN from riboflavin (ATP route)
Step 1 of 1: riboflavin kinase (EC 2.7.1.26); FAD synthase (EC 2.7.7.2). Genes: FB391_0994 (A0A543FM05)
  riboflavin + ATP = FMN + ADP + H(+) [RHEA:14357]
  FMN + ATP + H(+) = FAD + diphosphate [RHEA:17237]
